1241978.5 (emmamglass/ProbioticsAndWomensHealth): Synthesis and degradation of ketone bodies
Organism: Chryseobacterium bernardetii
4 reactions and 5 genes.
The model file names no subsystems; reactions are grouped by the subsystem or pathway that their identifiers have in BiGG, VMH, KEGG or MetaCyc, so a group may be only a fragment of its pathway.
Identifiers like hmn:HM131_01730 are KEGG genes, often of other species, which seem to stand in for this genome's matching genes.

- (R)-3-Hydroxybutanoate + NAD <-> NADH + H+ + Acetoacetate in the cytosol. 3-Hydroxybutanoate:Nad+ Oxidoreductase, Glyoxysome (EC 1.1.1.30), encoded by hmn:HM131_01730.
- Acetoacetate + Succinyl-CoA <-> Succinate + Acetoacetyl-CoA in the cytosol. Succinyl-Coa:Acetoacetate Coa-Transferase (EC 2.8.3.5), encoded by cben:EG339_13930 or cben:EG339_13920.
- H2O + Acetyl-CoA + Acetoacetyl-CoA -> CoA + H+ + HMG-CoA in the cytosol. Hydroxymethylglutaryl Coa Synthase, Mitochondrial (EC 2.3.3.10, 4.1.3.5), encoded by cben:EG339_23300.
- HMG-CoA -> Acetyl-CoA + Acetoacetate in the cytosol. Hydroxymethylglutaryl Coenzyme A Lyase (EC 4.1.3.4), encoded by cben:EG339_05975.

Genes: cben:EG339_13930, cben:EG339_13920, hmn:HM131_01730, cben:EG339_23300, cben:EG339_05975